NAD(+) biosynthesis in Desulfobulbus oligotrophicus

Class: Cofactor biosynthesis. Proteins placed by automatic annotation (unreviewed entries).

Sub-pathway: iminoaspartate from L-aspartate (oxidase route)
Step 1 of 1: L-aspartate oxidase (EC 1.4.3.16). Genes: nadB (HP555_03880, A0A7T5VBY6)
  L-aspartate + O2 = iminosuccinate + H2O2 [RHEA:25876]

Sub-pathway: nicotinate D-ribonucleotide from nicotinate
Step 1 of 1: nicotinate phosphoribosyltransferase (EC 6.3.4.21). Genes: HP555_12330 (A0A7T6ARM6)
  5-phospho-alpha-D-ribose 1-diphosphate + nicotinate + ATP + H2O = nicotinate beta-D-ribonucleotide + ADP + phosphate + diphosphate [RHEA:36163]

Sub-pathway: quinolinate from iminoaspartate
Step 1 of 1: quinolinate synthase (EC 2.5.1.72). Genes: nadA (HP555_05505, A0A7T5VCI0)
  iminosuccinate + dihydroxyacetone phosphate = quinolinate + phosphate + 2 H2O + H(+) [RHEA:25888]

Sub-pathway: nicotinate D-ribonucleotide from quinolinate
Step 1 of 1: nicotinate-nucleotide diphosphorylase (carboxylating) (EC 2.4.2.19). Genes: nadC (HP555_02355, A0A7T5VBG4)
  nicotinate beta-D-ribonucleotide + CO2 + diphosphate = quinolinate + 5-phospho-alpha-D-ribose 1-diphosphate + 2 H(+) [RHEA:12733]

Sub-pathway: deamido-NAD(+) from nicotinate D-ribonucleotide
Step 1 of 1: nicotinate-nucleotide adenylyltransferase (EC 2.7.7.18). Genes: nadD (HP555_13425, A0A7T5VF66)
  nicotinate beta-D-ribonucleotide + ATP + H(+) = deamido-NAD(+) + diphosphate [RHEA:22860]

Sub-pathway: NAD(+) from deamido-NAD(+) (L-Gln route)
Step 1 of 1: NAD(+) synthase (glutamine-hydrolyzing) (EC 6.3.5.1). Genes: nadE (HP555_07875, A0A7T5VD91)
  deamido-NAD(+) + L-glutamine + ATP + H2O = L-glutamate + AMP + diphosphate + NAD(+) + H(+) [RHEA:24384]

Sub-pathway: NAD(+) from deamido-NAD(+) (ammonia route)
Step 1 of 1: NAD(+) synthase (EC 6.3.1.5). Genes: nadE (HP555_06740, A0A7T6AQK7)
  deamido-NAD(+) + NH4(+) + ATP = AMP + diphosphate + NAD(+) + H(+) [RHEA:21188]
